XMP biosynthesis via salvage pathway in Ureibacillus antri

Class: Purine metabolism. Proteins placed by automatic annotation (unreviewed entries).

Sub-pathway: XMP from xanthine
Step 1 of 1: xanthine phosphoribosyltransferase (EC 2.4.2.22). Genes: xpt (EK386_14175, A0A432L9C3)
  XMP + diphosphate = xanthine + 5-phospho-alpha-D-ribose 1-diphosphate [RHEA:10800]
